One subsystem of AGORA2 Clostridium cochlearium NCTC13027, a genome-scale metabolic model of Clostridium cochlearium NCTC13027, version 2.01: 172 reactions and 16 genes (part 2 of 2).

89. isotetradecanoyl-glycerol-3-phosphate O-acyltransferase, EC 2.3.1.15
   Glycerol 3-phosphate + H+ + fa1coa,Iso-C14:0 CoA Isotetradecanoyl-CoA → 1-isotetradecanoyl-sn-glycerol 3-phosphate (12-methyl-tridecanoyl, iso-C14) + CoA  (cytosol)
   Genes: plsX and unknown gene

90. isotetradecanoyl-1-acylglycerol-3-phosphate O-acyltransferase, EC 2.3.1.51
   1-isotetradecanoyl-sn-glycerol 3-phosphate (12-methyl-tridecanoyl, iso-C14) + fa1coa,Iso-C14:0 CoA Isotetradecanoyl-CoA → CoA + H+ + 1,2-diisotetradecanoyl-sn-glycerol 3-phosphate (12-methyl-tridecanoyl, iso-C14)  (cytosol)
   Genes: CKV72_RS01045 or CKV72_RS02135

91. isotetradecanoyl-phosphatidate cytidylyltransferase, EC 2.7.7.41
   CTP + H+ + 1,2-diisotetradecanoyl-sn-glycerol 3-phosphate (12-methyl-tridecanoyl, iso-C14) → CDP-1,2-diisotetradecanoylglycerol (12-methyl-tridecanoyl, iso-C14) + Diphosphate  (cytosol)
   Genes: CKV72_RS05190

92. isotetradecanoyl-CDPdiacylglycerolsn-glycerol-3-phosphate 3-phosphatidyltransferase, EC 2.7.8.5
   CDP-1,2-diisotetradecanoylglycerol (12-methyl-tridecanoyl, iso-C14) + Glycerol 3-phosphate → CMP + H+ + Phosphatidylglycerophosphate (12-methyltridecanoyl, iso-C14)  (cytosol)
   Genes: pgsA or pgsA

93. isotetradecanoyl-CDPdiacylglycerol-serine O-phosphatidyltransferase, EC 2.7.8.8
   CDP-1,2-diisotetradecanoylglycerol (12-methyl-tridecanoyl, iso-C14) + L-serine → CMP + H+ + Phosphatidylserine (12-methyl-tridecanoyl, iso-C14)  (cytosol)
   Genes: pssA or pssA

94. isotetradecanoyl-phosphatidylserine decarboxylase, EC 4.1.1.65
   H+ + Phosphatidylserine (12-methyl-tridecanoyl, iso-C14) → CO2 + Phosphatidylethanolamine (12-methyl-tridecanoyl, iso-C14)  (cytosol)
   Genes: CKV72_RS00130

95. isopentadecanoyl-glycerol-3-phosphate O-acyltransferase, EC 2.3.1.15
   Glycerol 3-phosphate + H+ + fa3coa,Iso-C15:0 CoA Isopentadecanoyl-CoA → 1-isopentadecanoyl-sn-glycerol 3-phosphate (13-methyl-tetradecanoyl, iso-C15) + CoA  (cytosol)
   Genes: unknown gene and plsX

96. isopentadecanoyl-1-acylglycerol-3-phosphate O-acyltransferase, EC 2.3.1.51
   1-isopentadecanoyl-sn-glycerol 3-phosphate (13-methyl-tetradecanoyl, iso-C15) + fa3coa,Iso-C15:0 CoA Isopentadecanoyl-CoA → CoA + H+ + 1,2-diisopentadecanoyl-sn-glycerol 3-phosphate (13-methyl-tetradecanoyl, iso-C15)  (cytosol)
   Genes: CKV72_RS01045 or CKV72_RS02135

97. isopentadecanoyl-phosphatidate cytidylyltransferase, EC 2.7.7.41
   CTP + H+ + 1,2-diisopentadecanoyl-sn-glycerol 3-phosphate (13-methyl-tetradecanoyl, iso-C15) → CDP-1,2-diisopentadecanoylglycerol (13-methyl-tetradecanoyl, iso-C15) + Diphosphate  (cytosol)
   Genes: CKV72_RS05190

98. isopentadecanoyl-CDPdiacylglycerolsn-glycerol-3-phosphate 3-phosphatidyltransferase, EC 2.7.8.5
   CDP-1,2-diisopentadecanoylglycerol (13-methyl-tetradecanoyl, iso-C15) + Glycerol 3-phosphate → CMP + H+ + Phosphatidylglycerophosphate (13-methyltetradecanoyl, iso-C15)  (cytosol)
   Genes: pgsA or pgsA

99. isopentadecanoyl-CDPdiacylglycerol-serine O-phosphatidyltransferase, EC 2.7.8.8
   CDP-1,2-diisopentadecanoylglycerol (13-methyl-tetradecanoyl, iso-C15) + L-serine → CMP + H+ + Phosphatidylserine (13-methyl-tetradecanoyl, iso-C15)  (cytosol)
   Genes: pssA or pssA

100. isopentadecanoyl-phosphatidylserine decarboxylase, EC 4.1.1.65
   H+ + Phosphatidylserine (13-methyl-tetradecanoyl, iso-C15) → CO2 + Phosphatidylethanolamine (13-methyl-tetradecanoyl, iso-C15)  (cytosol)
   Genes: CKV72_RS00130

101. isohexadecanoyl-glycerol-3-phosphate O-acyltransferase, EC 2.3.1.15
   Glycerol 3-phosphate + H+ + fa6coa,Iso-C16:0 CoA Isohexadecanoyl-CoA → 1-isohexadecanoyl-sn-glycerol 3-phosphate (14-methyl-pentadecanoyl, iso-C16) + CoA  (cytosol)
   Genes: unknown gene and plsX

102. isohexadecanoyl-1-acylglycerol-3-phosphate O-acyltransferase, EC 2.3.1.51
   1-isohexadecanoyl-sn-glycerol 3-phosphate (14-methyl-pentadecanoyl, iso-C16) + fa6coa,Iso-C16:0 CoA Isohexadecanoyl-CoA → CoA + H+ + 1,2-diisohexadecanoyl-sn-glycerol 3-phosphate (14-methyl-pentadecanoyl, iso-C16)  (cytosol)
   Genes: CKV72_RS01045 or CKV72_RS02135

103. isohexadecanoyl-phosphatidate cytidylyltransferase, EC 2.7.7.41
   CTP + H+ + 1,2-diisohexadecanoyl-sn-glycerol 3-phosphate (14-methyl-pentadecanoyl, iso-C16) → CDP-1,2-diisohexadecanoylglycerol (14-methyl-pentadecanoyl, iso-C16) + Diphosphate  (cytosol)
   Genes: CKV72_RS05190

104. isohexadecanoyl-CDPdiacylglycerolsn-glycerol-3-phosphate 3-phosphatidyltransferase, EC 2.7.8.5
   CDP-1,2-diisohexadecanoylglycerol (14-methyl-pentadecanoyl, iso-C16) + Glycerol 3-phosphate → CMP + H+ + Phosphatidylglycerophosphate (14-methylpentadecanoyl, iso-C16)  (cytosol)
   Genes: pgsA or pgsA

105. isohexadecanoyl-CDPdiacylglycerol-serine O-phosphatidyltransferase, EC 2.7.8.8
   CDP-1,2-diisohexadecanoylglycerol (14-methyl-pentadecanoyl, iso-C16) + L-serine → CMP + H+ + Phosphatidylserine (14-methyl-pentadecanoyl, iso-C16)  (cytosol)
   Genes: pssA or pssA

106. isohexadecanoyl-phosphatidylserine decarboxylase, EC 4.1.1.65
   H+ + Phosphatidylserine (14-methyl-pentadecanoyl, iso-C16) → CO2 + Phosphatidylethanolamine (14-methyl-pentadecanoyl, iso-C16)  (cytosol)
   Genes: CKV72_RS00130

107. isoheptadecanoyl-glycerol-3-phosphate O-acyltransferase, EC 2.3.1.15
   Glycerol 3-phosphate + fa11coa, Iso-C17:0 CoA Isoheptadecanoyl-CoA → 1-isoheptadecanoyl-sn-glycerol 3-phosphate (15-methyl-hexadecanoyl, iso-C17) + CoA  (cytosol)
   Genes: plsX and unknown gene

108. isoheptadecanoyl-1-acylglycerol-3-phosphate O-acyltransferase, EC 2.3.1.51
   1-isoheptadecanoyl-sn-glycerol 3-phosphate (15-methyl-hexadecanoyl, iso-C17) + fa11coa, Iso-C17:0 CoA Isoheptadecanoyl-CoA → CoA + 1,2-diisoheptadecanoyl-sn-glycerol 3-phosphate (15-methyl-hexadecanoyl, iso-C17)  (cytosol)
   Genes: CKV72_RS01045 or CKV72_RS02135

109. isoheptadecanoyl-phosphatidate cytidylyltransferase, EC 2.7.7.41
   CTP + H+ + 1,2-diisoheptadecanoyl-sn-glycerol 3-phosphate (15-methyl-hexadecanoyl, iso-C17) → CDP-1,2-diisoheptadecanoylglycerol (15-methyl-hexadecanoyl, iso-C17) + Diphosphate  (cytosol)
   Genes: CKV72_RS05190

110. isoheptadecanoyl-CDPdiacylglycerolsn-glycerol-3-phosphate 3-phosphatidyltransferase, EC 2.7.8.5
   CDP-1,2-diisoheptadecanoylglycerol (15-methyl-hexadecanoyl, iso-C17) + Glycerol 3-phosphate → CMP + H+ + Phosphatidylglycerophosphate (15-methyl-hexadecanoyl, iso-C17)  (cytosol)
   Genes: pgsA or pgsA

111. isoheptadecanoyl-Phosphatidylglycerophosphate phosphohydrolase, EC 3.1.3.27
   H2O + Phosphatidylglycerophosphate (15-methyl-hexadecanoyl, iso-C17) → Phosphatidylglycerol (15-methyl-hexadecanoyl, iso-C17) + phosphate  (cytosol)

112. isoheptadecanoyl-CDPdiacylglycerol-serine O-phosphatidyltransferase, EC 2.7.8.8
   CDP-1,2-diisoheptadecanoylglycerol (15-methyl-hexadecanoyl, iso-C17) + L-serine → CMP + H+ + Phosphatidylserine (15-methyl-hexadecanoyl, iso-C17)  (cytosol)
   Genes: pssA or pssA

113. isoheptadecanoyl-phosphatidylserine decarboxylase, EC 4.1.1.65
   H+ + Phosphatidylserine (15-methyl-hexadecanoyl, iso-C17) → CO2 + Phosphatidylethanolamine (15-methyl-hexadecanoyl, iso-C17)  (cytosol)
   Genes: CKV72_RS00130

114. glycerol-3-phosphate cytidylyltransferase, EC 2.7.7.39
   CTP + Glycerol 3-phosphate + H+ → CDPglycerol + Diphosphate  (cytosol)

115. Glycerol-3-Phosphate Dehydrogenase (NAD), EC 1.1.1.94
   Glycerol 3-phosphate + NAD+ ⇌ Dihydroxyacetone phosphate + H+ + NADH  (cytosol)
   Genes: CKV72_RS04390

116. Alkaline Phosphatase, EC 3.1.3.1
   Dihydroxyacetone phosphate + H2O → glycerone + phosphate  (cytosol)
   Genes: CKV72_RS02585

117. glycerol-3-phosphate dehydrogenase (NADP), EC 1.1.1.94
   Glycerol 3-phosphate + NADP+ → Dihydroxyacetone phosphate + H+ + NADPH  (cytosol)
   Genes: CKV72_RS04390

118. Phosphatidylserine syntase (n-C18:0), EC 2.7.8.8
   CDP-1,2-dioctadecanoylglycerol + L-serine → CMP + H+ + phosphatidylserine (dioctadecanoyl, n-C18:0)  (cytosol)
   Genes: pssA or pssA

119. Phosphatidylserine decarboxylase (n-C18:0), EC 4.1.1.65
   H+ + phosphatidylserine (dioctadecanoyl, n-C18:0) → CO2 + phosphatidylethanolamine (dioctadecanoyl, n-C18:0)  (cytosol)
   Genes: CKV72_RS00130

120. anteisopentadecanoyl-UDP-glucosyltransferase (monoglucosyl)
   1,2-Dianteisopentadecanoyl-sn-glycerol + UDPglucose ⇌ H+ + Monoglucosyl-1,2 dianteisopentadecanoylglycerol + UDP  (cytosol)
   Genes: CKV72_RS00700

121. anteisopentadecanoyl-UDP-glucosyltransferase (diglucosyl)
   Monoglucosyl-1,2 dianteisopentadecanoylglycerol + UDPglucose ⇌ Diglucosyl-1,2 dianteisopentadecanoylglycerol + H+ + UDP  (cytosol)
   Genes: CKV72_RS00700

122. diacylglycerol kinase (n-C12:0), EC 2.7.1.107
   1,2-Diacyl-sn-glycerol (didodecanoyl, n-C12:0) + ATP → ADP + H+ + 1,2-didodecanoyl-sn-glycerol 3-phosphate  (cytosol)
   Genes: CKV72_RS08625

123. diacylglycerol kinase (n-C14:0), EC 2.7.1.107
   1,2-Diacyl-sn-glycerol (ditetradecanoyl, n-C14:0) + ATP → ADP + H+ + 1,2-ditetradecanoyl-sn-glycerol 3-phosphate  (cytosol)
   Genes: CKV72_RS08625

124. diacylglycerol kinase (n-C14:1), EC 2.7.1.107
   1,2-Diacyl-sn-glycerol (ditetradec-7-enoyl, n-C14:1) + ATP → ADP + H+ + 1,2-ditetradec-7-enoyl-sn-glycerol 3-phosphate  (cytosol)
   Genes: CKV72_RS08625

125. diacylglycerol kinase (n-C16:0), EC 2.7.1.107
   1,2-Diacyl-sn-glycerol (dihexadecanoyl, n-C16:0) + ATP → ADP + H+ + 1,2-dihexadecanoyl-sn-glycerol 3-phosphate  (cytosol)
   Genes: CKV72_RS08625

126. diacylglycerol kinase (n-C16:1), EC 2.7.1.107
   1,2-Diacyl-sn-glycerol (dihexadec-9-enoyl, n-C16:1) + ATP → ADP + H+ + 1,2-dihexadec-9-enoyl-sn-glycerol 3-phosphate  (cytosol)
   Genes: CKV72_RS08625

127. diacylglycerol kinase (n-C18:0), EC 2.7.1.107
   1,2-Diacyl-sn-glycerol (dioctadecanoyl, n-C18:0) + ATP → ADP + H+ + 1,2-dioctadecanoyl-sn-glycerol 3-phosphate  (cytosol)
   Genes: CKV72_RS08625

128. diacylglycerol kinase (n-C18:1), EC 2.7.1.107
   1,2-Diacyl-sn-glycerol (dioctadec-11-enoyl, n-C18:1) + ATP → ADP + H+ + 1,2-dioctadec-11-enoyl-sn-glycerol 3-phosphate  (cytosol)
   Genes: CKV72_RS08625

129. Glycerophosphodiester Phosphodiesterase (Glycerophosphocholine), EC 3.1.4.2, 3.1.4.46
   sn-Glycero-3-phosphocholine + H2O → Choline + Glycerol 3-phosphate + H+  (cytosol)
   Genes: CKV72_RS04800

130. anteisoheptadecanoyl-Diacylglycerol kinase, EC 2.7.1.107
   1,2-Dianteisoheptadecanoyl-sn-glycerol + ATP → ADP + H+ + 1,2-dianteisoheptadecanoyl-sn-glycerol 3-phosphate (14-methyl-hexadecanoyl, anteiso-C17)  (cytosol)
   Genes: CKV72_RS08625

131. anteisopentadecanoyl-Diacylglycerol kinase, EC 2.7.1.107
   1,2-Dianteisopentadecanoyl-sn-glycerol + ATP → ADP + H+ + 1,2-dianteisopentadecanoyl-sn-glycerol 3-phosphate (12-methyl-tetradecanoyl, anteiso-C15)  (cytosol)
   Genes: CKV72_RS08625

132. isoheptadecanoyl-Diacylglycerol kinase, EC 2.7.1.107
   1,2-Diisoheptadecanoyl-sn-glycerol + ATP → ADP + H+ + 1,2-diisoheptadecanoyl-sn-glycerol 3-phosphate (15-methyl-hexadecanoyl, iso-C17)  (cytosol)
   Genes: CKV72_RS08625

133. isohexadecanoyl-Diacylglycerol kinase, EC 2.7.1.107
   1,2-Diisohexadecanoyl-sn-glycerol + ATP → ADP + H+ + 1,2-diisohexadecanoyl-sn-glycerol 3-phosphate (14-methyl-pentadecanoyl, iso-C16)  (cytosol)
   Genes: CKV72_RS08625

134. isopentadecanoyl-Diacylglycerol kinase, EC 2.7.1.107
   1,2-Diisopentadecanoyl-sn-glycerol + ATP → ADP + H+ + 1,2-diisopentadecanoyl-sn-glycerol 3-phosphate (13-methyl-tetradecanoyl, iso-C15)  (cytosol)
   Genes: CKV72_RS08625

135. isotetradecanoyl-Diacylglycerol kinase, EC 2.7.1.107
   1,2-Diisotetradecanoyl-sn-glycerol + ATP → ADP + H+ + 1,2-diisotetradecanoyl-sn-glycerol 3-phosphate (12-methyl-tridecanoyl, iso-C14)  (cytosol)
   Genes: CKV72_RS08625

136. Lysophospholipase L1 (2-acylglycerophosphoethanolamine, n-C12:0), EC 3.1.1.5
   1-Acyl-sn-glycero-3-phosphoethanolamine (n-C12:0) + H2O → laurate + sn-Glycero-3-phosphoethanolamine + H+  (cytosol)
   Genes: CKV72_RS03195

137. Glycerophosphodiester phosphodiesterase (Glycerophosphoethanolamine), EC 3.1.4.46
   sn-Glycero-3-phosphoethanolamine + H2O → Ethanolamine + Glycerol 3-phosphate + H+  (cytosol)
   Genes: CKV72_RS04800

138. Lysophospholipase L1 (2-acylglycerophosphoethanolamine, n-C14:0), EC 3.1.1.5
   1-Acyl-sn-glycero-3-phosphoethanolamine (n-C14:0) + H2O → sn-Glycero-3-phosphoethanolamine + H+ + tetradecanoate (n-C14:0)  (cytosol)
   Genes: CKV72_RS03195

139. Lysophospholipase L1 (2-acylglycerophosphoethanolamine, n-C14:1), EC 3.1.1.5
   1-Acyl-sn-glycero-3-phosphoethanolamine (n-C14:1) + H2O → sn-Glycero-3-phosphoethanolamine + H+ + tetradecenoate (n-C14:1)  (cytosol)
   Genes: CKV72_RS03195

140. Lysophospholipase L1 (2-acylglycerophosphoethanolamine, n-C16:0), EC 3.1.1.5
   1-Acyl-sn-glycero-3-phosphoethanolamine (n-C16:0) + H2O → sn-Glycero-3-phosphoethanolamine + H+ + Hexadecanoate (n-C16:0)  (cytosol)
   Genes: CKV72_RS03195

141. Lysophospholipase L1 (2-acylglycerophosphoethanolamine, n-C16:1), EC 3.1.1.5
   1-Acyl-sn-glycero-3-phosphoethanolamine (n-C16:1) + H2O → sn-Glycero-3-phosphoethanolamine + H+ + Hexadecenoate (n-C16:1)  (cytosol)
   Genes: CKV72_RS03195

142. Lysophospholipase L1 (2-acylglycerophosphoethanolamine, n-C18:0), EC 3.1.1.5
   1-Acyl-sn-glycero-3-phosphoethanolamine (n-C18:0) + H2O → sn-Glycero-3-phosphoethanolamine + H+ + octadecanoate (n-C18:0)  (cytosol)
   Genes: CKV72_RS03195

143. Lysophospholipase L1 (2-acylglycerophosphoethanolamine, n-C18:1), EC 3.1.1.5
   1-Acyl-sn-glycero-3-phosphoethanolamine (n-C18:1) + H2O → sn-Glycero-3-phosphoethanolamine + H+ + octadecenoate (n-C18:1)  (cytosol)
   Genes: CKV72_RS03195

144. Lysophospholipase L1 (2-acylglycerophosphoglycerol, n-C12:0), EC 3.1.1.5
   1-Acyl-sn-glycero-3-phosphoglycerol (n-C12:0) + H2O → laurate + Glycerophosphoglycerol + H+  (cytosol)
   Genes: CKV72_RS03195

145. Glycerophosphodiester phosphodiesterase (Glycerophosphoglycerol), EC 3.1.4.46
   Glycerophosphoglycerol + H2O → Glycerol 3-phosphate + Glycerol + H+  (cytosol)
   Genes: CKV72_RS04800

146. Lysophospholipase L1 (2-acylglycerophosphoglycerol, n-C14:0), EC 3.1.1.5
   1-Acyl-sn-glycero-3-phosphoglycerol (n-C14:0) + H2O → Glycerophosphoglycerol + H+ + tetradecanoate (n-C14:0)  (cytosol)
   Genes: CKV72_RS03195

147. Lysophospholipase L1 (2-acylglycerophosphoglycerol, n-C14:1), EC 3.1.1.5
   1-Acyl-sn-glycero-3-phosphoglycerol (n-C14:1) + H2O → Glycerophosphoglycerol + H+ + tetradecenoate (n-C14:1)  (cytosol)
   Genes: CKV72_RS03195

148. Lysophospholipase L1 (2-acylglycerophosphoglycerol, n-C16:0), EC 3.1.1.5
   1-Acyl-sn-glycero-3-phosphoglycerol (n-C16:0) + H2O → Glycerophosphoglycerol + H+ + Hexadecanoate (n-C16:0)  (cytosol)
   Genes: CKV72_RS03195

149. Lysophospholipase L1 (2-acylglycerophosphoglycerol, n-C16:1), EC 3.1.1.5
   1-Acyl-sn-glycero-3-phosphoglycerol (n-C16:1) + H2O → Glycerophosphoglycerol + H+ + Hexadecenoate (n-C16:1)  (cytosol)
   Genes: CKV72_RS03195

150. Lysophospholipase L1 (2-acylglycerophosphoglycerol, n-C18:0), EC 3.1.1.5
   1-Acyl-sn-glycero-3-phosphoglycerol (n-C18:0) + H2O → Glycerophosphoglycerol + H+ + octadecanoate (n-C18:0)  (cytosol)
   Genes: CKV72_RS03195

151. Lysophospholipase L1 (2-acylglycerophosphoglycerol, n-C18:1), EC 3.1.1.5
   1-Acyl-sn-glycero-3-phosphoglycerol (n-C18:1) + H2O → Glycerophosphoglycerol + H+ + octadecenoate (n-C18:1)  (cytosol)
   Genes: CKV72_RS03195

152. Lysophospholipase L2 (2-acylglycerophosphotidate, n-C12:0), EC 3.1.1.5
   2-dodecanoyl-sn-glycerol 3-phosphate + H2O → laurate + Glycerol 3-phosphate + 2 H+  (cytosol)
   Genes: CKV72_RS03195

153. Lysophospholipase L2 (2-acylglycerophosphotidate, n-C14:0), EC 3.1.1.5
   2-tetradecanoyl-sn-glycerol 3-phosphate + H2O → Glycerol 3-phosphate + 2 H+ + tetradecanoate (n-C14:0)  (cytosol)
   Genes: CKV72_RS03195

154. Lysophospholipase L2 (2-acylglycerophosphotidate, n-C14:1), EC 3.1.1.5
   2-tetradec-7-enoyl-sn-glycerol 3-phosphate + H2O → Glycerol 3-phosphate + 2 H+ + tetradecenoate (n-C14:1)  (cytosol)
   Genes: CKV72_RS03195

155. Lysophospholipase L2 (2-acylglycerophosphotidate, n-C16:0), EC 3.1.1.5
   2-hexadecanoyl-sn-glycerol 3-phosphate + H2O → Glycerol 3-phosphate + 2 H+ + Hexadecanoate (n-C16:0)  (cytosol)
   Genes: CKV72_RS03195

156. Lysophospholipase L2 (2-acylglycerophosphotidate, n-C16:1), EC 3.1.1.5
   2-hexadec-9-enoyl-sn-glycerol 3-phosphate + H2O → Glycerol 3-phosphate + 2 H+ + Hexadecenoate (n-C16:1)  (cytosol)
   Genes: CKV72_RS03195

157. Lysophospholipase L2 (2-acylglycerophosphotidate, n-C18:0), EC 3.1.1.5
   2-octadecanoyl-sn-glycerol 3-phosphate + H2O → Glycerol 3-phosphate + 2 H+ + octadecanoate (n-C18:0)  (cytosol)
   Genes: CKV72_RS03195

158. Lysophospholipase L2 (2-acylglycerophosphotidate, n-C18:1), EC 3.1.1.5
   2-octadec-11-enoyl-sn-glycerol 3-phosphate + H2O → Glycerol 3-phosphate + 2 H+ + octadecenoate (n-C18:1)  (cytosol)
   Genes: CKV72_RS03195

159. Lysophospholipase L2 (2-acylglycerophosphoethanolamine, n-C12:0), EC 3.1.1.5
   2-Acyl-sn-glycero-3-phosphoethanolamine (n-C12:0) + H2O → laurate + sn-Glycero-3-phosphoethanolamine + H+  (cytosol)
   Genes: CKV72_RS03195

160. Lysophospholipase L2 (2-acylglycerophosphoethanolamine, n-C14:0), EC 3.1.1.5
   2-Acyl-sn-glycero-3-phosphoethanolamine (n-C14:0) + H2O → sn-Glycero-3-phosphoethanolamine + H+ + tetradecanoate (n-C14:0)  (cytosol)
   Genes: CKV72_RS03195

161. Lysophospholipase L2 (2-acylglycerophosphoethanolamine, n-C14:1), EC 3.1.1.5
   2-Acyl-sn-glycero-3-phosphoethanolamine (n-C14:1) + H2O → sn-Glycero-3-phosphoethanolamine + H+ + tetradecenoate (n-C14:1)  (cytosol)
   Genes: CKV72_RS03195

162. Lysophospholipase L2 (2-acylglycerophosphoethanolamine, n-C16:0), EC 3.1.1.5
   2-Acyl-sn-glycero-3-phosphoethanolamine (n-C16:0) + H2O → sn-Glycero-3-phosphoethanolamine + H+ + Hexadecanoate (n-C16:0)  (cytosol)
   Genes: CKV72_RS03195

163. Lysophospholipase L2 (2-acylglycerophosphoethanolamine, n-C16:1), EC 3.1.1.5
   2-Acyl-sn-glycero-3-phosphoethanolamine (n-C16:1) + H2O → sn-Glycero-3-phosphoethanolamine + H+ + Hexadecenoate (n-C16:1)  (cytosol)
   Genes: CKV72_RS03195

164. Lysophospholipase L2 (2-acylglycerophosphoethanolamine, n-C18:0), EC 3.1.1.5
   2-Acyl-sn-glycero-3-phosphoethanolamine (n-C18:0) + H2O → sn-Glycero-3-phosphoethanolamine + H+ + octadecanoate (n-C18:0)  (cytosol)
   Genes: CKV72_RS03195

165. Lysophospholipase L2 (2-acylglycerophosphoethanolamine, n-C18:1), EC 3.1.1.5
   2-Acyl-sn-glycero-3-phosphoethanolamine (n-C18:1) + H2O → sn-Glycero-3-phosphoethanolamine + H+ + octadecenoate (n-C18:1)  (cytosol)
   Genes: CKV72_RS03195

166. Lysophospholipase L2 (2-acylglycerophosphoglycerol, n-C12:0), EC 3.1.1.5
   2-Acyl-sn-glycero-3-phosphoglycerol (n-C12:0) + H2O → laurate + Glycerophosphoglycerol + H+  (cytosol)
   Genes: CKV72_RS03195

167. Lysophospholipase L2 (2-acylglycerophosphoglycerol, n-C14:0), EC 3.1.1.5
   2-Acyl-sn-glycero-3-phosphoglycerol (n-C14:0) + H2O → Glycerophosphoglycerol + H+ + tetradecanoate (n-C14:0)  (cytosol)
   Genes: CKV72_RS03195

168. Lysophospholipase L2 (2-acylglycerophosphoglycerol, n-C14:1), EC 3.1.1.5
   2-Acyl-sn-glycero-3-phosphoglycerol (n-C14:1) + H2O → Glycerophosphoglycerol + H+ + tetradecenoate (n-C14:1)  (cytosol)
   Genes: CKV72_RS03195

169. Lysophospholipase L2 (2-acylglycerophosphoglycerol, n-C16:0), EC 3.1.1.5
   2-Acyl-sn-glycero-3-phosphoglycerol (n-C16:0) + H2O → Glycerophosphoglycerol + H+ + Hexadecanoate (n-C16:0)  (cytosol)
   Genes: CKV72_RS03195

170. Lysophospholipase L2 (2-acylglycerophosphoglycerol, n-C16:1), EC 3.1.1.5
   2-Acyl-sn-glycero-3-phosphoglycerol (n-C16:1) + H2O → Glycerophosphoglycerol + H+ + Hexadecenoate (n-C16:1)  (cytosol)
   Genes: CKV72_RS03195

171. Lysophospholipase L2 (2-acylglycerophosphoglycerol, n-C18:0), EC 3.1.1.5
   2-Acyl-sn-glycero-3-phosphoglycerol (n-C18:0) + H2O → Glycerophosphoglycerol + H+ + octadecanoate (n-C18:0)  (cytosol)
   Genes: CKV72_RS03195

172. Lysophospholipase L2 (2-acylglycerophosphoglycerol, n-C18:1), EC 3.1.1.5
   2-Acyl-sn-glycero-3-phosphoglycerol (n-C18:1) + H2O → Glycerophosphoglycerol + H+ + octadecenoate (n-C18:1)  (cytosol)
   Genes: CKV72_RS03195

Subsystem: Glycerophospholipid metabolism